Carbohydrate-active enzymes of one genome, by CAZy family (locus or protein name [GenBank protein]).
Glycoside Hydrolases (GH) in 54 proteins; GlycosylTransferases (GT) in 41 proteins; Carbohydrate Esterases (CE) in 6 proteins; Carbohydrate-Binding Modules (CBM) in 8 proteins

GH1
  BVL39_06900 [AUL67896.1]
  BVL39_12280 [AUL68862.1]
  BVL39_20505 [AUL70319.1]
  BVL39_13330 [AUL71375.1]
GH2
  BVL39_01115 (LacZ) [AUL66852.1]
  BVL39_19890 [AUL70211.1]
  BVL39_10755 [AUL68599.1]
GH3
  BVL39_22655 [AUL70694.1]
  BVL39_16740 [AUL69657.1]
GH4
  BVL39_07115 (fragment) [AUL67936.1]
  BVL39_19250 [AUL70094.1]
  BVL39_07110 (fragment) [AUL67935.1]
  BVL39_04555 [AUL67484.1]
GH8
  BVL39_08365 [AUL68159.1]
GH13
  BVL39_03890 [AUL67360.1]
  BVL39_08115 [AUL68116.1]
  BVL39_18030 [AUL69877.1]
  BVL39_21600 [AUL70512.1]
GH23
  BVL39_07385 [AUL67983.1]
  BVL39_14015 [AUL69168.1]
  BVL39_11895 [AUL68794.1]
  BVL39_22280 (EmtA) [AUL70628.1]
  BVL39_03115 [AUL67220.1]
GH23+CBM50+CBM50
  BVL39_01960 [AUL67010.1]
GH24
  BVL39_27915 [AUL71892.1]
  BVL39_20265 [AUL70276.1]
GH25
  BVL39_16890 [AUL69685.1]
GH31
  BVL39_07290 [AUL67966.1]
  BVL39_06040 [AUL67748.1]
GH32
  BVL39_11845 [AUL68785.1]
  BVL39_15020 [AUL69355.1]
GH36
  BVL39_11855 [AUL68787.1]
GH37
  BVL39_22260 (TreA) [AUL70624.1]
  BVL39_08440 (TreF) [AUL68172.1]
GH38
  BVL39_24890 [AUL71105.1]
GH63
  BVL39_10735 [AUL68595.1]
GH65
  BVL39_21565 [AUL70505.1]
GH73
  BVL39_28015 [AUL71883.1]
  BVL39_22785 [AUL70720.1]
GH77
  BVL39_09000 [AUL68277.1]
GH102
  BVL39_12800 [AUL68950.1]
GH103
  BVL39_13410 [AUL69066.1]
GH186
  BVL39_22960 (MdoG) [AUL71465.1]
  BVL39_21180 (MdoD) [AUL70434.1]
GHnc
  BVL39_08120 [AUL68117.1]
  BVL39_29070 [AUL72048.1]
  BVL39_26110 [AUL71526.1]
  BVL39_26195 [AUL71542.1]
  BVL39_27280 [AUL71738.1]
  BVL39_22705 [AUL70704.1]
GT1
  BVL39_28445 [AUL71948.1]
GT2
  BVL39_17115 [AUL69727.1]
  BVL39_22955 [AUL70753.1]
  BVL39_16100 [AUL69539.1]
  BVL39_17250 [AUL69753.1]
  BVL39_01025 [AUL66836.1]
  BVL39_17095 [AUL69723.1]
  BVL39_08355 (BcsA) [AUL68157.1]
  BVL39_07620 [AUL68029.1]
  BVL39_17240 [AUL69751.1]
  BVL39_23095 [AUL70779.1]
GT4
  BVL39_07555 [AUL68016.1]
  BVL39_07580 [AUL68021.1]
  BVL39_17175 [AUL69738.1]
  BVL39_17140 [AUL69732.1]
GT5
  BVL39_08925 [AUL68262.1]
GT8
  BVL39_07575 [AUL68020.1]
  BVL39_07565 [AUL68018.1]
GT9
  BVL39_07550 [AUL68015.1]
  BVL39_07595 [AUL68024.1]
  BVL39_07590 [AUL68023.1]
GT19
  BVL39_02120 [AUL67035.1]
GT20
  BVL39_18330 [AUL69927.1]
GT26
  BVL39_06515 [AUL67828.1]
GT28
  BVL39_02605 [AUL67127.1]
GT30
  BVL39_07545 [AUL68014.1]
GT35
  BVL39_08995 [AUL68276.1]
  BVL39_08930 [AUL68263.1]
GT51
  BVL39_09130 [AUL68300.1]
  BVL39_02290 [AUL67067.1]
  BVL39_14220 [AUL69208.1]
  BVL39_10045 [AUL68466.1]
GT56
  BVL39_06525 [AUL67830.1]
GT83
  BVL39_16085 [AUL69536.1]
GT119
  BVL39_25390 [AUL71192.1]
  BVL39_02610 [AUL67128.1]
GT120
  BVL39_06520 [AUL67829.1]
GT121
  BVL39_07585 [AUL68022.1]
GT122
  BVL39_17245 [AUL69752.1]
GTnc
  BVL39_17105 [AUL69725.1]
  BVL39_17235 [AUL69750.1]
CE4+GH153
  BVL39_23090 (PgaB) [AUL70778.1]
CE8
  BVL39_24665 [AUL71071.1]
CE9
  BVL39_10430 [AUL68537.1]
  BVL39_25180 [AUL71159.1]
CE11
  BVL39_02575 [AUL67121.1]
CEnc
  BVL39_03620 [AUL71298.1]
CBM34+GH13
  BVL39_00820 [AUL66798.1]
CBM48+GH13
  BVL39_08915 [AUL68260.1]
  BVL39_08910 [AUL68259.1]
CBM50
  BVL39_13170 (NlpD) [AUL69020.1]
  BVL39_13595 [AUL69097.1]
  BVL39_18530 [AUL69964.1]
  BVL39_12470 [AUL68896.1]

Name of this entry: Escherichia coli CRE1540.